# Monobactam biosynthesis - Subtercola sp. PAMC28395
KEGG pathway subt00261
Organism: Subtercola sp. PAMC28395 (Prokaryotes > Bacteria > Actinomycetota > Subtercola)
The steps and any description are KEGG's general ones. This genome's genes are matched to them by orthology.
Class: Metabolism > Biosynthesis of other secondary metabolites

[Reactions]
  L-Aspartate => 4-Phospho-L-aspartate. ATP + L-Aspartate <=> ADP + 4-Phospho-L-aspartate (R00480, EC 2.7.2.4). Catalysed by aspartate kinase: KPL76_05695.
  Pyruvate + L-Aspartate 4-semialdehyde => (2S,4S)-4-Hydroxy-2,3,4,5-tetrahydrodipicolinate. L-Aspartate 4-semialdehyde + Pyruvate <=> (2S,4S)-4-Hydroxy-2,3,4,5-tetrahydrodipicolinate + H2O (R10147, EC 4.3.3.7). Catalysed by 4-hydroxy-tetrahydrodipicolinate synthase: KPL76_04995, dapA (KPL76_09730).
  (2S,4S)-4-Hydroxy-2,3,4,5-tetrahydrodipicolinate => 2,3,4,5-Tetrahydrodipicolinate. 2,3,4,5-Tetrahydrodipicolinate + NAD+ + H2O <=> (2S,4S)-4-Hydroxy-2,3,4,5-tetrahydrodipicolinate + NADH + H+ (R04198, EC 1.17.1.8). Catalysed by 4-hydroxy-tetrahydrodipicolinate reductase: dapB (KPL76_12270).
  (2S,4S)-4-Hydroxy-2,3,4,5-tetrahydrodipicolinate => 2,3,4,5-Tetrahydrodipicolinate. 2,3,4,5-Tetrahydrodipicolinate + NADP+ + H2O <=> (2S,4S)-4-Hydroxy-2,3,4,5-tetrahydrodipicolinate + NADPH + H+ (R04199, EC 1.17.1.8). Catalysed by 4-hydroxy-tetrahydrodipicolinate reductase: dapB.

[Other genes on the map]
  KPL76_05705: aspartate-semialdehyde dehydrogenase [K00133; EC 1.2.1.11]
